L-proline biosynthesis in Marinobacter vulgaris

Class: Amino-acid biosynthesis. Proteins placed by automatic annotation (unreviewed entries).

Sub-pathway: L-glutamate 5-semialdehyde from L-glutamate
Step 1 of 2: glutamate 5-kinase (EC 2.7.2.11). Genes: proB (DIT71_15850, A0A2V3ZH07)
  L-glutamate + ATP = L-glutamyl 5-phosphate + ADP [RHEA:14877]
Step 2 of 2: glutamate-5-semialdehyde dehydrogenase (EC 1.2.1.41). Genes: proA (DIT71_11645, A0A2V3ZJ52)
  L-glutamate 5-semialdehyde + phosphate + NADP(+) = L-glutamyl 5-phosphate + NADPH + H(+) [RHEA:19541]

Sub-pathway: L-proline from L-glutamate 5-semialdehyde
Step 1 of 1: pyrroline-5-carboxylate reductase (EC 1.5.1.2). Genes: proC (DIT71_16560, A0A2V3ZUF8)
  L-proline + NAD(+) = (S)-1-pyrroline-5-carboxylate + NADH + 2 H(+) [RHEA:14105]
  L-proline + NADP(+) = (S)-1-pyrroline-5-carboxylate + NADPH + 2 H(+) [RHEA:14109]
